Organism: Setaria italica
Source: MapMan bin assignment (PLAZA 5.0)

Genes assigned to this bin (1):
- Seita.4G262600

MapMan bin: Vesicle trafficking > post-Golgi trafficking > vesicle tethering > RAB-GTPase membrane association > RAB-GTPase geranylgeranyltransferase (RGT) complex > subunit alpha
Identifier: 22.3.4.4.1.1
Parent bin: Vesicle trafficking > post-Golgi trafficking > vesicle tethering > RAB-GTPase membrane association > RAB-GTPase geranylgeranyltransferase (RGT) complex
